Lipid metabolism > glycerolipid biosynthesis > phosphatidate > plastidial phosphatidate biosynthesis
Medicago truncatula, MapMan bin assignment (PLAZA 5.0)

Identifier: 5.2.1.1
Parent bin: Lipid metabolism > glycerolipid biosynthesis > phosphatidate
Child terms with annotated genes: Lipid metabolism > glycerolipid biosynthesis > phosphatidate > plastidial phosphatidate biosynthesis > dihydroxyacetone phosphate reductase (SFD1) (1); Lipid metabolism > glycerolipid biosynthesis > phosphatidate > plastidial phosphatidate biosynthesis > glycerol-3-phosphate acyltransferase (ATS1) (1); Lipid metabolism > glycerolipid biosynthesis > phosphatidate > plastidial phosphatidate biosynthesis > lysophosphatidate acyltransferase (ATS2) (1)

Lipid metabolism > glycerolipid biosynthesis > phosphatidate > plastidial phosphatidate biosynthesis > dihydroxyacetone phosphate reductase (SFD1) (1):
- Medtr5g067640

Lipid metabolism > glycerolipid biosynthesis > phosphatidate > plastidial phosphatidate biosynthesis > glycerol-3-phosphate acyltransferase (ATS1) (1):
Medtr5g029230

Lipid metabolism > glycerolipid biosynthesis > phosphatidate > plastidial phosphatidate biosynthesis > lysophosphatidate acyltransferase (ATS2) (1):
Medtr5g043620
